Organism: Pseudomonas knackmussii B13. Proteins placed by automatic annotation (unreviewed entries).

Sub-pathway: dUMP from dCTP (dUTP route)
Step 1 of 2: dCTP deaminase (EC 3.5.4.13). Genes: dcd (PKB_1460, A0A024HE89)
  dCTP + H2O + H(+) = dUTP + NH4(+) [RHEA:22680]
Step 2 of 2: dUTP diphosphatase (EC 3.6.1.23). Genes: dut (PKB_5657, A0A024HQQ4)
  dUTP + H2O = dUMP + diphosphate + H(+) [RHEA:10248]

Pathway: dUMP biosynthesis (pyrimidine metabolism) in Pseudomonas knackmussii B13.
